Organism: Caenorhabditis brenneri. Proteins placed by automatic annotation (unreviewed entries).

Member: tetrahydrofolate synthase (EC 6.3.2.17). Genes: CAEBREN_18799 (G0MLK2)
  (6S)-5,6,7,8-tetrahydrofolyl-(gamma-L-Glu)(n) + L-glutamate + ATP = (6S)-5,6,7,8-tetrahydrofolyl-(gamma-L-Glu)(n+1) + ADP + phosphate + H(+) [RHEA:10580]

Pathway: tetrahydrofolylpolyglutamate biosynthesis (cofactor biosynthesis) in Caenorhabditis brenneri.
